Organism: Brassica rapa
Source: PlantRegMap

Genes with the motif in their promoter (780):
LOC103249171, LOC103827620, LOC103827742, LOC103827839, LOC103827898, LOC103827900, LOC103827903, LOC103827905, LOC103827929, LOC103827963, LOC103827966, LOC103827982, LOC103828005, LOC103828084, LOC103828114, LOC103828201, LOC103828244, LOC103828438, LOC103828452, LOC103828527, LOC103828536, LOC103828631, LOC103828663, LOC103828800, LOC103828846,
LOC103828930, LOC103828936, LOC103828942, LOC103828955, LOC103829020, LOC103829058, LOC103829161, LOC103829262, LOC103829326, LOC103829328, LOC103829357, LOC103829505, LOC103829597, LOC103829630, LOC103829678, LOC103829856, LOC103829934, LOC103829995, LOC103830254, LOC103830312, LOC103830440, LOC103830486, LOC103830678, LOC103830738, LOC103830814,
LOC103830839, LOC103830950, LOC103831030, LOC103831166, LOC103831320, LOC103831323, LOC103831333, LOC103831579, LOC103831614, LOC103831648, LOC103831678, LOC103831735, LOC103831798, LOC103831806, LOC103831910, LOC103831914, LOC103831918, LOC103832123, LOC103832144, LOC103832224, LOC103832278, LOC103832371, LOC103832499, LOC103832500, LOC103832528,
LOC103832655, LOC103832722, LOC103832795, LOC103832857, LOC103832861, LOC103832864, LOC103832873, LOC103833143, LOC103833256, LOC103833313, LOC103833400, LOC103833443, LOC103833480, LOC103833561, LOC103833563, LOC103833604, LOC103833628, LOC103833756, LOC103833763, LOC103833851, LOC103833946, LOC103833969, LOC103834015, LOC103834083, LOC103834183,
LOC103834218, LOC103834279, LOC103834366, LOC103834470, LOC103834594, LOC103834759, LOC103834864, LOC103835035, LOC103835036, LOC103835206, LOC103835228, LOC103835317, LOC103835331, LOC103835423, LOC103835501, LOC103835574, LOC103835832, LOC103836022, LOC103836069, LOC103836130, LOC103836180, LOC103836192, LOC103836207, LOC103836364, LOC103836501,
LOC103836537, LOC103836803, LOC103836831, LOC103836871, LOC103836988, LOC103836996, LOC103837377, LOC103837408, LOC103837537, LOC103837719, LOC103837836, LOC103837923, LOC103837949, LOC103837970, LOC103837985, LOC103838034, LOC103838053, LOC103838059, LOC103838117, LOC103838252, LOC103838458, LOC103838459, LOC103838494, LOC103838518, LOC103838526,
LOC103838532, LOC103838540, LOC103838692, LOC103838695, LOC103838718, LOC103838719, LOC103838766, LOC103838783, LOC103838873, LOC103838875, LOC103838957, LOC103839011, LOC103839025, LOC103839211, LOC103839217, LOC103839304, LOC103839351, LOC103839444, LOC103839456, LOC103839459, LOC103839480, LOC103839555, LOC103839619, LOC103839734, LOC103839772,
LOC103839863, LOC103839934, LOC103840017, LOC103840052, LOC103840090, LOC103840105, LOC103840166, LOC103840205, LOC103840303, LOC103840304, LOC103840332, LOC103840485, LOC103840631, LOC103840632, LOC103840638, LOC103840712, LOC103840726, LOC103840750, LOC103840908, LOC103840915, LOC103841053, LOC103841056, LOC103841112, LOC103841116, LOC103841136,
LOC103841169, LOC103841221, LOC103841459, LOC103841473, LOC103841488, LOC103841529, LOC103841678, LOC103841760, LOC103841792, LOC103841864, LOC103841889, LOC103841936, LOC103841937, LOC103841957, LOC103841964, LOC103842087, LOC103842339, LOC103842354, LOC103842391, LOC103842465, LOC103842493, LOC103842500, LOC103842553, LOC103842573, LOC103842583,
LOC103842584, LOC103842630, LOC103842650, LOC103842651, LOC103842701, LOC103842738, LOC103842820, LOC103842861, LOC103842862, LOC103842865, LOC103842874, LOC103842875, LOC103842896, LOC103842944, LOC103842955, LOC103842961, LOC103842969, LOC103842978, LOC103842984, LOC103843043, LOC103843105, LOC103843130, LOC103843146, LOC103843209, LOC103843274,
LOC103843275, LOC103843347, LOC103843414, LOC103843429, LOC103843433, LOC103843463, LOC103843482, LOC103843606, LOC103843607, LOC103843689, LOC103843697, LOC103843701, LOC103843784, LOC103843788, LOC103843842, LOC103843895, LOC103843897, LOC103843962, LOC103844050, LOC103844091, LOC103844092, LOC103844132, LOC103844325, LOC103844426, LOC103844428,
LOC103844522, LOC103844544, LOC103844693, LOC103844756, LOC103844957, LOC103844958, LOC103845052, LOC103845124, LOC103845215, LOC103845270, LOC103845272, LOC103845299, LOC103845412, LOC103845413, LOC103845655, LOC103845687, LOC103845706, LOC103845754, LOC103845814, LOC103845930, LOC103845986, LOC103846157, LOC103846177, LOC103846206, LOC103846242,
LOC103846406, LOC103846467, LOC103846481, LOC103846516, LOC103846517, LOC103846582, LOC103846597, LOC103846713, LOC103846714, LOC103846795, LOC103846873, LOC103846883, LOC103846886, LOC103846897, LOC103846898, LOC103847074, LOC103847133, LOC103847147, LOC103847181, LOC103847328, LOC103847407, LOC103847420, LOC103847460, LOC103847482, LOC103847552,
LOC103847557, LOC103847708, LOC103847750, LOC103847780, LOC103847838, LOC103847844, LOC103847935, LOC103847974, LOC103848109, LOC103848358, LOC103848394, LOC103848397, LOC103848427, LOC103848447, LOC103848449, LOC103848545, LOC103848572, LOC103848584, LOC103848587, LOC103848594, LOC103848606, LOC103848735, LOC103848856, LOC103848870, LOC103848911,
LOC103848962, LOC103848964, LOC103849127, LOC103849211, LOC103849241, LOC103849308, LOC103849347, LOC103849466, LOC103849468, LOC103849548, LOC103849577, LOC103849739, LOC103849970, LOC103849980, LOC103850018, LOC103850046, LOC103850070, LOC103850158, LOC103850258, LOC103850265, LOC103850316, LOC103850349, LOC103850376, LOC103850566, LOC103850588,
LOC103850589, LOC103850614, LOC103850628, LOC103850805, LOC103850985, LOC103850994, LOC103851014, LOC103851127, LOC103851265, LOC103851496, LOC103851573, LOC103851612, LOC103851626, LOC103851631, LOC103851642, LOC103851740, LOC103851765, LOC103851817, LOC103851851, LOC103851934, LOC103852097, LOC103852102, LOC103852119, LOC103852158, LOC103852207,
LOC103852361, LOC103852449, LOC103852493, LOC103852529, LOC103852548, LOC103852562, LOC103852711, LOC103852733, LOC103852829, LOC103852852, LOC103853004, LOC103853100, LOC103853285, LOC103853319, LOC103853361, LOC103853398, LOC103853406, LOC103853420, LOC103853559, LOC103853570, LOC103853606, LOC103853665, LOC103853677, LOC103853805, LOC103853807,
LOC103853824, LOC103853836, LOC103853916, LOC103853967, LOC103854006, LOC103854025, LOC103854028, LOC103854076, LOC103854122, LOC103854224, LOC103854348, LOC103854551, LOC103854553, LOC103854591, LOC103854725, LOC103854755, LOC103854803, LOC103854831, LOC103854882, LOC103854917, LOC103855005, LOC103855024, LOC103855025, LOC103855065, LOC103855080,
LOC103855107, LOC103855217, LOC103855225, LOC103855272, LOC103855312, LOC103855379, LOC103855420, LOC103855602, LOC103855628, LOC103855772, LOC103855813, LOC103855876, LOC103855893, LOC103855903, LOC103855922, LOC103855958, LOC103856002, LOC103856051, LOC103856055, LOC103856149, LOC103856194, LOC103856210, LOC103856518, LOC103856551, LOC103856554,
LOC103856609, LOC103856663, LOC103856720, LOC103856721, LOC103856812, LOC103856814, LOC103856873, LOC103856946, LOC103856959, LOC103856961, LOC103857057, LOC103857191, LOC103857302, LOC103857326, LOC103857327, LOC103857413, LOC103857449, LOC103857507, LOC103857525, LOC103857680, LOC103857715, LOC103857746, LOC103857747, LOC103857802, LOC103857804,
LOC103857914, LOC103857952, LOC103857982, LOC103857992, LOC103858226, LOC103858263, LOC103858358, LOC103858364, LOC103858378, LOC103858742, LOC103858769, LOC103858785, LOC103858833, LOC103858859, LOC103858987, LOC103858989, LOC103859006, LOC103859019, LOC103859118, LOC103859320, LOC103859323, LOC103859329, LOC103859354, LOC103859390, LOC103859510,
LOC103859555, LOC103859556, LOC103859627, LOC103859904, LOC103859920, LOC103859985, LOC103860096, LOC103860101, LOC103860164, LOC103860190, LOC103860222, LOC103860339, LOC103860362, LOC103860375, LOC103860424, LOC103860425, LOC103860568, LOC103860643, LOC103860677, LOC103860680, LOC103860795, LOC103860796, LOC103860921, LOC103860936, LOC103860967,
LOC103860987, LOC103861229, LOC103861282, LOC103861304, LOC103861341, LOC103861444, LOC103861447, LOC103861492, LOC103861605, LOC103861723, LOC103861731, LOC103861767, LOC103861782, LOC103861836, LOC103861888, LOC103861900, LOC103861964, LOC103862170, LOC103862233, LOC103862235, LOC103862258, LOC103862313, LOC103862325, LOC103862483, LOC103862494,
LOC103862568, LOC103862689, LOC103862709, LOC103862738, LOC103862778, LOC103862831, LOC103862849, LOC103862855, LOC103862895, LOC103862948, LOC103863122, LOC103863155, LOC103863185, LOC103863348, LOC103863356, LOC103863385, LOC103863518, LOC103863571, LOC103863631, LOC103863648, LOC103863685, LOC103863785, LOC103863816, LOC103863979, LOC103864073,
LOC103864095, LOC103864096, LOC103864251, LOC103864254, LOC103864256, LOC103864364, LOC103864383, LOC103864468, LOC103864679, LOC103864840, LOC103864864, LOC103864885, LOC103864914, LOC103865188, LOC103865199, LOC103865217, LOC103865320, LOC103865354, LOC103865385, LOC103865442, LOC103865454, LOC103865500, LOC103865536, LOC103865571, LOC103865638,
LOC103865767, LOC103865782, LOC103865824, LOC103865972, LOC103865993, LOC103866226, LOC103866319, LOC103866391, LOC103866408, LOC103866495, LOC103866504, LOC103866578, LOC103866656, LOC103866700, LOC103866917, LOC103866943, LOC103866973, LOC103867035, LOC103867080, LOC103867108, LOC103867151, LOC103867198, LOC103867199, LOC103867213, LOC103867322,
LOC103867493, LOC103867646, LOC103867678, LOC103867700, LOC103867710, LOC103867780, LOC103868135, LOC103868176, LOC103868217, LOC103868330, LOC103868398, LOC103868614, LOC103868759, LOC103868775, LOC103868784, LOC103868840, LOC103868898, LOC103868964, LOC103868972, LOC103869097, LOC103869098, LOC103869153, LOC103869158, LOC103869190, LOC103869301,
LOC103869323, LOC103869341, LOC103869343, LOC103869468, LOC103869519, LOC103869563, LOC103869819, LOC103869905, LOC103869910, LOC103869990, LOC103870018, LOC103870060, LOC103870105, LOC103870197, LOC103870278, LOC103870351, LOC103870363, LOC103870382, LOC103870495, LOC103870543, LOC103870563, LOC103870602, LOC103870661, LOC103870822, LOC103870851,
LOC103870894, LOC103870902, LOC103870944, LOC103870960, LOC103870961, LOC103871231, LOC103871328, LOC103871412, LOC103871417, LOC103871502, LOC103871535, LOC103871574, LOC103871727, LOC103871762, LOC103871793, LOC103871855, LOC103871926, LOC103871996, LOC103872061, LOC103872220, LOC103872371, LOC103872381, LOC103872505, LOC103872512, LOC103872546,
LOC103872665, LOC103872722, LOC103872729, LOC103872823, LOC103872882, LOC103872940, LOC103872955, LOC103872997, LOC103873118, LOC103873165, LOC103873294, LOC103873295, LOC103873492, LOC103873574, LOC103873791, LOC103873825, LOC103874043, LOC103874260, LOC103874397, LOC103874402, LOC103874403, LOC103874415, LOC103874466, LOC103874471, LOC103874473,
LOC103874490, LOC103874579, LOC103874586, LOC103874662, LOC103874676, LOC103874698, LOC103874770, LOC103874863, LOC103875010, LOC103875015, LOC103875016, LOC103875026, LOC103875108, LOC103875133, LOC103875247, LOC103875320, LOC103875362, LOC103875370, LOC103875417, LOC103875455, MIR5715, TRNAD-GUC, TRNAG-UCC, TRNAI-UAU, TRNAK-UUU,
TRNAL-CAG, TRNAS-AGA, TRNAS-GCU, TRNAS-UGA, TRNAV-AAC

Regulon: LOC103866153 targets
